Glutathione biosynthesis in Halovibrio salipaludis

Class: Sulfur metabolism. Proteins placed by automatic annotation (unreviewed entries).

Sub-pathway: glutathione from L-cysteine and L-glutamate
Step 1 of 2: glutamate--cysteine ligase (EC 6.3.2.2). Genes: gshA (CK501_03565, A0A2A2FCF2)
  L-cysteine + L-glutamate + ATP = gamma-L-glutamyl-L-cysteine + ADP + phosphate + H(+) [RHEA:13285]
Step 2 of 2: glutathione synthase (EC 6.3.2.3). Genes: gshB (CK501_02760, A0A2A2FAW0)
  gamma-L-glutamyl-L-cysteine + glycine + ATP = glutathione + ADP + phosphate + H(+) [RHEA:13557]
